Pathway: Carbon fixation in photosynthetic organisms - Fodinisporobacter ferrooxydans
KEGG pathway ffe00710
Organism: Fodinisporobacter ferrooxydans (Prokaryotes > Bacteria > Bacilli > Fodinisporobacter)
Projected from a reference pathway through KEGG orthologs, so not all of it need apply to this organism.
Only part of this genome's gene assignments is listed here.
Class: Metabolism > Energy metabolism

## CAM (Crassulacean acid metabolism), dark (module M00168, complete in this genome)
Step 1: Phosphoenolpyruvate + CO2 => Oxaloacetate. Orthophosphate + Oxaloacetate <=> H2O + Phosphoenolpyruvate + CO2 (R00345, EC 4.1.1.31). Catalysed by phosphoenolpyruvate carboxylase: ppc (LSG31_18015).
Step 2: Oxaloacetate => (S)-Malate. (S)-Malate + NAD+ <=> Oxaloacetate + NADH + H+ (R00342, EC 1.1.1.37). Catalysed by malate dehydrogenase: mdh (LSG31_11155).

## Reductive pentose phosphate cycle (Calvin cycle) (module M00165, partly present)
Step 1: CO2 + D-Ribulose 1,5-bisphosphate => 3-Phospho-D-glycerate. Reaction R00024.
Step 2: 3-Phospho-D-glycerate => 3-Phospho-D-glyceroyl phosphate. Reaction R01512.
Step 3: 3-Phospho-D-glyceroyl phosphate => D-Glyceraldehyde 3-phosphate. D-Glyceraldehyde 3-phosphate + Orthophosphate + NAD+ <=> 3-Phospho-D-glyceroyl phosphate + NADH + H+ (R01061, EC 1.2.1.12, 1.2.1.59). Catalysed by glyceraldehyde 3-phosphate dehydrogenase (phosphorylating): gap (LSG31_03070), gap (LSG31_19695); glyceraldehyde-3-phosphate dehydrogenase (NAD(P)+) (phosphorylating): gap (LSG31_14530). Alternatively: D-Glyceraldehyde 3-phosphate + Orthophosphate + NADP+ <=> 3-Phospho-D-glyceroyl phosphate + NADPH + H+ (R01063, EC 1.2.1.59). Catalysed by glyceraldehyde-3-phosphate dehydrogenase (NAD(P)+) (phosphorylating): gap.
Step 4: D-Glyceraldehyde 3-phosphate <=> Glycerone phosphate (R01015, EC 5.3.1.1). Catalysed by triosephosphate isomerase (TIM): tpiA (LSG31_03060).
Step 5: D-Glyceraldehyde 3-phosphate + Glycerone phosphate => D-Fructose 1,6-bisphosphate. D-Fructose 1,6-bisphosphate <=> Glycerone phosphate + D-Glyceraldehyde 3-phosphate (R01068, EC 4.1.2.13). Catalysed by fructose-bisphosphate aldolase, class II: fba (LSG31_05040).
Step 6: D-Fructose 1,6-bisphosphate => D-Fructose 6-phosphate. D-Fructose 1,6-bisphosphate + H2O <=> D-Fructose 6-phosphate + Orthophosphate (R00762, EC 3.1.3.11). Catalysed by fructose-1,6-bisphosphatase II: glpX (LSG31_04980).
Step 7: D-Fructose 6-phosphate + D-Glyceraldehyde 3-phosphate <=> D-Erythrose 4-phosphate + D-Xylulose 5-phosphate (R01067, EC 2.2.1.1). Catalysed by transketolase: LSG31_20795, LSG31_21380.
Step 8: D-Erythrose 4-phosphate + Glycerone phosphate => Sedoheptulose 1,7-bisphosphate. Sedoheptulose 1,7-bisphosphate <=> Glycerone phosphate + D-Erythrose 4-phosphate (R01829, EC 4.1.2.13). Catalysed by fructose-bisphosphate aldolase, class II: fba.
Step 9: From the product of step 7: D-Erythrose 4-phosphate + D-Fructose 6-phosphate => Sedoheptulose 7-phosphate + D-Glyceraldehyde 3-phosphate. Sedoheptulose 7-phosphate + D-Glyceraldehyde 3-phosphate <=> D-Erythrose 4-phosphate + D-Fructose 6-phosphate (R08575, EC 2.2.1.2). Catalysed by transaldolase: fsa (LSG31_05035), tal (LSG31_21620).
Step 10: From the product of step 8: Sedoheptulose 1,7-bisphosphate => Sedoheptulose 7-phosphate. Reaction R01845.
Step 11: Sedoheptulose 7-phosphate + D-Glyceraldehyde 3-phosphate <=> D-Ribose 5-phosphate + D-Xylulose 5-phosphate (R01641, EC 2.2.1.1). Catalysed by transketolase: LSG31_20795, LSG31_21380.
Step 12: D-Ribose 5-phosphate <=> D-Ribulose 5-phosphate (R01056, EC 5.3.1.6). Catalysed by ribose 5-phosphate isomerase B: rpiB (LSG31_04925), rpiB (LSG31_21570).
Step 13: From the product of step 11: D-Xylulose 5-phosphate => D-Ribulose 5-phosphate. D-Ribulose 5-phosphate <=> D-Xylulose 5-phosphate (R01529, EC 5.1.3.1). Catalysed by ribulose-phosphate 3-epimerase: rpe (LSG31_14950).
Step 14: D-Ribulose 5-phosphate => D-Ribulose 1,5-bisphosphate. Reaction R01523.

## Further reactions
  Pyruvate => Phosphoenolpyruvate. ATP + Pyruvate + Orthophosphate <=> AMP + Phosphoenolpyruvate + Diphosphate (R00206, EC 2.7.9.1). Catalysed by pyruvate, orthophosphate dikinase: ppdK (LSG31_13430).
  Oxaloacetate => Phosphoenolpyruvate. ATP + Oxaloacetate <=> ADP + Phosphoenolpyruvate + CO2 (R00341, EC 4.1.1.49). Catalysed by phosphoenolpyruvate carboxykinase (ATP): pckA (LSG31_16340).

## Modules complete in this genome
  CAM (Crassulacean acid metabolism), dark (M00168)
